8-amino-7-oxononanoate biosynthesis I in Roseitalea porphyridii
Subsystem of Roseitalea-porphyridii (paromita98/RECONSTRUCTION-OF-GENOME-SCALE-METABOLIC-MODEL), a genome-scale metabolic model of Roseitalea porphyridii. It holds 58 reactions and 14 genes.

1. 6-Carboxyhexanoyl-CoA:L-alanine C-carboxyhexanoyltransferase (decarboxylating) (rxn02297_c0), EC 2.3.1.47
   H+ + L-Alanine + Pimeloyl-CoA -> CO2 + CoA + 8-Amino-7-oxononanoate  (cytosol)
   Genes: NZ_CP036532_1_1034834_1036048 or NZ_CP036532_1_2429908_2428694 or NZ_CP036532_1_467690_468796

2. Dodecanoyl-[acyl-carrier protein]:malonyl-CoA C-acyltransferase(decarboxylating, oxoacyl- and enoyl-reducing) (rxn05324_c0), EC 1.3.1.9
   H+ + NADH + (2E)-Dodecenoyl-[acp] -> NAD + Dodecanoyl-ACP  (cytosol)
   Genes: NZ_CP036532_1_441983_443503 or NZ_CP036532_1_682438_681659 or NZ_CP036532_1_918124_916592 or NZ_CP036532_1_989057_988296

3. dodecanoyl-[acyl-carrier-protein]:malonyl-[acyl-carrier-protein] C-acyltransferase (decarboxylating) (rxn05345_c0), EC 2.3.1.179, 2.3.1.41
   H+ + Dodecanoyl-ACP + Malonyl-acyl-carrierprotein- -> CO2 + 3-oxotetradecanoyl-acp + ACP  (cytosol)
   Genes: NZ_CP036532_1_1339208_1340461 or NZ_CP036532_1_139637_140842 or NZ_CP036532_1_1434014_1434982 or NZ_CP036532_1_2526525_2527781 or NZ_CP036532_1_441983_443503 or NZ_CP036532_1_683691_682477 or NZ_CP036532_1_918124_916592

4. (3R)-3-Hydroxytetradecanoyl-[acyl-carrier-protein]:NADP+ oxidoreductase (rxn05342_c0), EC 1.1.1.100
   NADP + HMA <-> H+ + NADPH + 3-oxotetradecanoyl-acp  (cytosol)
   Genes: NZ_CP036532_1_1338063_1338797 or NZ_CP036532_1_441983_443503 or NZ_CP036532_1_918124_916592

5. (3R)-3-Hydroxybutanoyl-[acyl-carrier-protein] hydro-lyase (rxn05329_c0), EC 4.2.1.59, 4.2.1.58, 4.2.1.60, 4.2.1.61
   (R)-3-Hydroxybutanoyl-[acyl-carrier protein] -> H2O + But-2-enoyl-[acyl-carrier protein]  (cytosol)
   Genes: NZ_CP036532_1_684224_683724

6. Butyryl-[acyl-carrier protein]:malonyl-CoA C-acyltransferase(decarboxylating, oxoacyl- and enoyl-reducing) (rxn05322_c0), EC 1.3.1.9
   H+ + NADH + But-2-enoyl-[acyl-carrier protein] -> NAD + Butyryl-ACP  (cytosol)
   Genes: NZ_CP036532_1_441983_443503 or NZ_CP036532_1_682438_681659 or NZ_CP036532_1_918124_916592 or NZ_CP036532_1_989057_988296

7. butyryl-[acyl-carrier protein]:malonyl-[acyl-carrier-protein] C-acyltransferase (decarboxylating) (rxn05346_c0), EC 2.3.1.179, 2.3.1.41
   H+ + Butyryl-ACP + Malonyl-acyl-carrierprotein- -> CO2 + 3-Oxohexanoyl-[acp] + ACP  (cytosol)
   Genes: NZ_CP036532_1_1339208_1340461 or NZ_CP036532_1_139637_140842 or NZ_CP036532_1_1434014_1434982 or NZ_CP036532_1_2526525_2527781 or NZ_CP036532_1_441983_443503 or NZ_CP036532_1_683691_682477 or NZ_CP036532_1_918124_916592

8. (3R)-3-Hydroxyhexanoyl-[acyl-carrier-protein]:NADP+ oxidoreductase (rxn05337_c0), EC 1.1.1.100
   NADP + D-3-Hydroxyhexanoyl-[acp] <-> H+ + NADPH + 3-Oxohexanoyl-[acp]  (cytosol)
   Genes: NZ_CP036532_1_1338063_1338797 or NZ_CP036532_1_441983_443503 or NZ_CP036532_1_918124_916592

9. 3-hydroxyacyl-[acyl-carrier-protein] dehydratase (n-C4:0) (rxn07981_c0), EC 4.2.1.59, 4.2.1.58, 4.2.1.60, 4.2.1.61
   (R)-3-Hydroxyacyl-[acyl-carrier protein] <-> H2O + But-2-enoyl-[acyl-carrier protein]  (cytosol)
   Genes: NZ_CP036532_1_684224_683724

10. (3R)-3-Hydroxybutanoyl-[acyl-carrier-protein] hydro-lyase (rxn05330_c0), EC 4.2.1.59, 4.2.1.58, 4.2.1.60, 4.2.1.61
   D-3-Hydroxyhexanoyl-[acp] <-> H2O + (2E)-Hexenoyl-[acp]  (cytosol)
   Genes: NZ_CP036532_1_441983_443503 or NZ_CP036532_1_684224_683724 or NZ_CP036532_1_918124_916592

11. Hexanoyl-[acyl-carrier protein]:malonyl-CoA C-acyltransferase(decarboxylating, oxoacyl- and enoyl-reducing) (rxn05326_c0), EC 1.3.1.9
   H+ + NADH + (2E)-Hexenoyl-[acp] -> NAD + Hexanoyl-ACP  (cytosol)
   Genes: NZ_CP036532_1_441983_443503 or NZ_CP036532_1_682438_681659 or NZ_CP036532_1_918124_916592 or NZ_CP036532_1_989057_988296

12. hexanoyl-[acyl-carrier protein]:malonyl-[acyl-carrier-protein] C-acyltransferase (decarboxylating) (rxn05350_c0), EC 2.3.1.179, 2.3.1.41
   H+ + Hexanoyl-ACP + Malonyl-acyl-carrierprotein- -> CO2 + 3-oxooctanoyl-acp + ACP  (cytosol)
   Genes: NZ_CP036532_1_1339208_1340461 or NZ_CP036532_1_139637_140842 or NZ_CP036532_1_1434014_1434982 or NZ_CP036532_1_2526525_2527781 or NZ_CP036532_1_441983_443503 or NZ_CP036532_1_683691_682477 or NZ_CP036532_1_918124_916592

13. (3R)-3-Hydroxyoctanoyl-[acyl-carrier-protein]:NADP+ oxidoreductase (rxn05341_c0), EC 1.1.1.100
   NADP + (R)-3-Hydroxyoctanoyl-[acyl-carrier protein] <-> H+ + NADPH + 3-oxooctanoyl-acp  (cytosol)
   Genes: NZ_CP036532_1_1338063_1338797 or NZ_CP036532_1_441983_443503 or NZ_CP036532_1_918124_916592

14. (3R)-3-Hydroxypalmitoyl-[acyl-carrier-protein] hydro-lyase (rxn05332_c0), EC 4.2.1.59, 4.2.1.58, 4.2.1.60, 4.2.1.61
   R-3-hydroxypalmitoyl-acyl-carrierprotein- <-> H2O + (2E)-Hexadecenoyl-[acp]  (cytosol)
   Genes: NZ_CP036532_1_441983_443503 or NZ_CP036532_1_684224_683724 or NZ_CP036532_1_918124_916592

15. Hexadecanoyl-[acyl-carrier protein]:malonyl-CoA C-acyltransferase(decarboxylating, oxoacyl- and enoyl-reducing) (rxn05328_c0), EC 1.3.1.9
   H+ + NADH + (2E)-Hexadecenoyl-[acp] -> NAD + hexadecanoyl-acp  (cytosol)
   Genes: NZ_CP036532_1_441983_443503 or NZ_CP036532_1_682438_681659 or NZ_CP036532_1_918124_916592 or NZ_CP036532_1_989057_988296

16. trans hexadecenoyl-[acp] reductase (rxn08392_c0), EC 1.3.1.9
   H+ + NADH + (2E)-Hexadecenoyl-[acp] -> NAD + Palmitoyl-ACP  (cytosol)
   Genes: NZ_CP036532_1_682438_681659 or NZ_CP036532_1_989057_988296

17. 3-oxoacyl-[acyl-carrier-protein] synthase (n-C18:0) (rxn08001_c0), EC 2.3.1.179, 2.3.1.41
   H+ + Malonyl-acyl-carrierprotein- + Palmitoyl-ACP -> CO2 + ACP + 3-Oxooctadecanoyl-[acyl-carrier protein]  (cytosol)
   Genes: NZ_CP036532_1_1339208_1340461 or NZ_CP036532_1_139637_140842 or NZ_CP036532_1_2526525_2527781 or NZ_CP036532_1_683691_682477

18. 3-oxoacyl-[acyl-carrier-protein] reductase (n-C18:0) (rxn07992_c0), EC 1.1.1.100
   H+ + NADPH + 3-Oxooctadecanoyl-[acyl-carrier protein] <-> NADP + R-3-Hydroxyoctadecanoyl-acyl-carrierprotein-  (cytosol)
   Genes: NZ_CP036532_1_1338063_1338797

19. 3-hydroxyacyl-[acyl-carrier-protein] dehydratase (n-C18:0) (rxn07979_c0), EC 4.2.1.59, 4.2.1.58, 4.2.1.60, 4.2.1.61
   R-3-Hydroxyoctadecanoyl-acyl-carrierprotein- -> H2O + trans-octadec-2-enoyl-[acyl-carrier protein]  (cytosol)
   Genes: NZ_CP036532_1_684224_683724

20. (3R)-3-Hydroxybutanoyl-[acyl-carrier-protein] hydro-lyase (rxn05334_c0), EC 4.2.1.59, 4.2.1.58, 4.2.1.60, 4.2.1.61
   (R)-3-Hydroxyoctanoyl-[acyl-carrier protein] -> H2O + (2E)-Octenoyl-[acp]  (cytosol)
   Genes: NZ_CP036532_1_441983_443503 or NZ_CP036532_1_684224_683724 or NZ_CP036532_1_918124_916592

21. Octanoyl-[acyl-carrier protein]:malonyl-CoA C-acyltransferase(decarboxylating, oxoacyl- and enoyl-reducing) (rxn05325_c0), EC 1.3.1.9
   H+ + NADH + (2E)-Octenoyl-[acp] -> NAD + Octanoyl-ACP  (cytosol)
   Genes: NZ_CP036532_1_441983_443503 or NZ_CP036532_1_682438_681659 or NZ_CP036532_1_918124_916592 or NZ_CP036532_1_989057_988296

22. Octanoyl-[acyl-carrier protein]:malonyl-[acyl-carrier-protein] C-acyltransferase (decarboxylating) (rxn05343_c0), EC 2.3.1.179, 2.3.1.41
   H+ + Octanoyl-ACP + Malonyl-acyl-carrierprotein- -> CO2 + 3-oxodecanoyl-acp + ACP  (cytosol)
   Genes: NZ_CP036532_1_1339208_1340461 or NZ_CP036532_1_139637_140842 or NZ_CP036532_1_1434014_1434982 or NZ_CP036532_1_2526525_2527781 or NZ_CP036532_1_441983_443503 or NZ_CP036532_1_683691_682477 or NZ_CP036532_1_918124_916592

23. (3R)-3-Hydroxydecanoyl-[acyl-carrier-protein]:NADP+ oxidoreductase (rxn05338_c0), EC 1.1.1.100
   H+ + NADPH + 3-oxodecanoyl-acp -> NADP + (R)-3-Hydroxydecanoyl-[acyl-carrier protein]  (cytosol)
   Genes: NZ_CP036532_1_1338063_1338797 or NZ_CP036532_1_441983_443503 or NZ_CP036532_1_918124_916592

24. (3R)-3-Hydroxybutanoyl-[acyl-carrier-protein] hydro-lyase (rxn05333_c0), EC 4.2.1.59, 4.2.1.58, 4.2.1.60, 4.2.1.61
   (R)-3-Hydroxydecanoyl-[acyl-carrier protein] <-> H2O + (2E)-Decenoyl-[acp]  (cytosol)
   Genes: NZ_CP036532_1_441983_443503 or NZ_CP036532_1_684224_683724 or NZ_CP036532_1_918124_916592

25. Decanoyl-[acyl-carrier protein]:malonyl-CoA C-acyltransferase(decarboxylating, oxoacyl- and enoyl-reducing) (rxn05327_c0), EC 1.3.1.9
   H+ + NADH + (2E)-Decenoyl-[acp] -> NAD + Decanoyl-ACP  (cytosol)
   Genes: NZ_CP036532_1_441983_443503 or NZ_CP036532_1_682438_681659 or NZ_CP036532_1_918124_916592 or NZ_CP036532_1_989057_988296

26. Decanoyl-[acyl-carrier protein]:malonyl-[acyl-carrier-protein] C-acyltransferase (decarboxylating) (rxn05348_c0), EC 2.3.1.179, 2.3.1.41
   H+ + Decanoyl-ACP + Malonyl-acyl-carrierprotein- -> CO2 + 3-oxododecanoyl-acp + ACP  (cytosol)
   Genes: NZ_CP036532_1_1339208_1340461 or NZ_CP036532_1_139637_140842 or NZ_CP036532_1_1434014_1434982 or NZ_CP036532_1_2526525_2527781 or NZ_CP036532_1_441983_443503 or NZ_CP036532_1_683691_682477 or NZ_CP036532_1_918124_916592

27. (3R)-3-Hydroxydodecanoyl-[acyl-carrier-protein]:NADP+ oxidoreductase (rxn05340_c0), EC 1.1.1.100
   NADP + D-3-Hydroxydodecanoyl-[acp] <-> H+ + NADPH + 3-oxododecanoyl-acp  (cytosol)
   Genes: NZ_CP036532_1_1338063_1338797 or NZ_CP036532_1_441983_443503 or NZ_CP036532_1_918124_916592

28. (3R)-3-Hydroxypalmitoyl-[acyl-carrier-protein] hydro-lyase (rxn05335_c0), EC 4.2.1.59, 4.2.1.58, 4.2.1.60, 4.2.1.61
   HMA <-> H2O + (2E)-Tetradecenoyl-[acp]  (cytosol)
   Genes: NZ_CP036532_1_441983_443503 or NZ_CP036532_1_684224_683724 or NZ_CP036532_1_918124_916592

29. Tetradecanoyl-[acyl-carrier protein]:malonyl-CoA C-acyltransferase(decarboxylating, oxoacyl- and enoyl-reducing) (rxn05323_c0), EC 1.3.1.9
   H+ + NADH + (2E)-Tetradecenoyl-[acp] -> NAD + Myristoyl-ACP  (cytosol)
   Genes: NZ_CP036532_1_441983_443503 or NZ_CP036532_1_682438_681659 or NZ_CP036532_1_918124_916592 or NZ_CP036532_1_989057_988296

30. Tetradecanoyl-[acyl-carrier protein]:malonyl-[acyl-carrier-protein] C-acyltransferase (decarboxylating) (rxn05344_c0), EC 2.3.1.179, 2.3.1.41
   H+ + Myristoyl-ACP + Malonyl-acyl-carrierprotein- -> CO2 + 3-oxohexadecanoyl-acp + ACP  (cytosol)
   Genes: NZ_CP036532_1_1339208_1340461 or NZ_CP036532_1_139637_140842 or NZ_CP036532_1_1434014_1434982 or NZ_CP036532_1_2526525_2527781 or NZ_CP036532_1_441983_443503 or NZ_CP036532_1_683691_682477 or NZ_CP036532_1_918124_916592

31. (3R)-3-Hydroxypalmitoyl-[acyl-carrier-protein]:NADP+ oxidoreductase (rxn05336_c0), EC 1.1.1.100
   NADP + R-3-hydroxypalmitoyl-acyl-carrierprotein- <-> H+ + NADPH + 3-oxohexadecanoyl-acp  (cytosol)
   Genes: NZ_CP036532_1_1338063_1338797 or NZ_CP036532_1_441983_443503 or NZ_CP036532_1_918124_916592

32. (3R)-3-Hydroxybutanoyl-[acyl-carrier protein]:NADP+ oxidoreductase (rxn05339_c0), EC 1.1.1.100
   NADP + (R)-3-Hydroxybutanoyl-[acyl-carrier protein] <-> H+ + NADPH + Acetoacetyl-ACP  (cytosol)
   Genes: NZ_CP036532_1_1338063_1338797 or NZ_CP036532_1_441983_443503 or NZ_CP036532_1_918124_916592

33. acyl-[acyl-carrier-protein]:NAD+ oxidoreductase (rxn05994_c0), EC 1.3.1.9
   H+ + NADH + trans-2,3-Dehydroacyl-[acyl-carrier protein] -> NAD + Acyl-[acyl-carrier protein]  (cytosol)
   Genes: NZ_CP036532_1_682438_681659 or NZ_CP036532_1_989057_988296

34. (3R)-3-Hydroxypalmitoyl-[acyl-carrier protein] hydro-lyase (rxn06698_c0), EC 4.2.1.59, 4.2.1.58, 4.2.1.60, 4.2.1.61
   R-3-hydroxypalmitoyl-acyl-carrierprotein- <-> H2O + 2-Hexadecenoyl-[acyl-carrier protein]  (cytosol)
   Genes: NZ_CP036532_1_684224_683724

35. rxn07579 (rxn07579_c0), EC 1.3.1.9
   H+ + NADH + (2E)-Octadecenoyl-[acp] -> NAD + Stearoyl-[acyl-carrier protein]  (cytosol)
   Genes: NZ_CP036532_1_682438_681659 or NZ_CP036532_1_989057_988296

36. 3-oxoacyl-[acyl-carrier-protein] synthase (n-C12:1) (rxn07997_c0), EC 2.3.1.179, 2.3.1.41
   H+ + Malonyl-acyl-carrierprotein- + cis-dec-3-enoyl-[acyl-carrier protein] -> CO2 + ACP + 3-oxo-cis-dodec-5-enoyl-[acyl-carrier protein]  (cytosol)
   Genes: NZ_CP036532_1_1339208_1340461 or NZ_CP036532_1_139637_140842 or NZ_CP036532_1_2526525_2527781 or NZ_CP036532_1_683691_682477

37. 3-oxoacyl-[acyl-carrier-protein] reductase (n-C12:1) (rxn07987_c0), EC 1.1.1.100
   H+ + NADPH + 3-oxo-cis-dodec-5-enoyl-[acyl-carrier protein] <-> NADP + (R)-3-hydroxy-cis-dodec-5-enoyl-[acyl-carrier protein]  (cytosol)
   Genes: NZ_CP036532_1_1338063_1338797

38. 3-hydroxyacyl-[acyl-carrier-protein] dehydratase (n-C12:1) (rxn07976_c0), EC 4.2.1.59, 4.2.1.58, 4.2.1.60, 4.2.1.61
   (R)-3-hydroxy-cis-dodec-5-enoyl-[acyl-carrier protein] -> H2O + trans-3-cis-5-dodecenoyl-[acyl-carrier protein]  (cytosol)
   Genes: NZ_CP036532_1_684224_683724

39. enoyl-[acyl-carrier-protein] reductase (NADH) (n-C12:1) (rxn08386_c0), EC 1.3.1.9
   H+ + NADH + trans-3-cis-5-dodecenoyl-[acyl-carrier protein] <-> NAD + cis-dodec-5-enoyl-[acyl-carrier protein]  (cytosol)
   Genes: NZ_CP036532_1_682438_681659 or NZ_CP036532_1_989057_988296

40. 3-oxoacyl-[acyl-carrier-protein] synthase (n-C14:1) (rxn07998_c0), EC 2.3.1.179, 2.3.1.41
   H+ + Malonyl-acyl-carrierprotein- + cis-dodec-5-enoyl-[acyl-carrier protein] -> CO2 + ACP + 3-oxo-cis-myristol-7-eoyl-[acyl-carrier protein]  (cytosol)
   Genes: NZ_CP036532_1_1339208_1340461 or NZ_CP036532_1_139637_140842 or NZ_CP036532_1_2526525_2527781 or NZ_CP036532_1_683691_682477

41. 3-oxoacyl-[acyl-carrier-protein] reductase (n-C14:1) (rxn07989_c0), EC 1.1.1.100
   H+ + NADPH + 3-oxo-cis-myristol-7-eoyl-[acyl-carrier protein] <-> NADP + (R)-3-hydroxy-cis-myristol-7-eoyl-[acyl-carrier protein]  (cytosol)
   Genes: NZ_CP036532_1_1338063_1338797

42. 3-hydroxyacyl-[acyl-carrier-protein] dehydratase (n-C14:1) (rxn07977_c0), EC 4.2.1.59, 4.2.1.58, 4.2.1.60, 4.2.1.61
   (R)-3-hydroxy-cis-myristol-7-eoyl-[acyl-carrier protein] -> H2O + trans-3-cis-7-myristoleoyl-[acyl-carrier protein]  (cytosol)
   Genes: NZ_CP036532_1_684224_683724

43. enoyl-[acyl-carrier-protein] reductase (NADH) (n-C14:1) (rxn08390_c0), EC 1.3.1.9
   H+ + NADH + trans-3-cis-7-myristoleoyl-[acyl-carrier protein] <-> NAD + Tetradecenoyl-ACP  (cytosol)
   Genes: NZ_CP036532_1_682438_681659 or NZ_CP036532_1_989057_988296

44. 3-oxoacyl-[acyl-carrier-protein] synthase (n-C16:1) (rxn08000_c0), EC 2.3.1.179, 2.3.1.41
   H+ + Malonyl-acyl-carrierprotein- + Tetradecenoyl-ACP -> CO2 + ACP + 3-oxo-cis-palm-9-eoyl-[acyl-carrier protein]  (cytosol)
   Genes: NZ_CP036532_1_1339208_1340461 or NZ_CP036532_1_139637_140842 or NZ_CP036532_1_2526525_2527781 or NZ_CP036532_1_683691_682477

45. 3-oxoacyl-[acyl-carrier-protein] reductase (n-C16:1) (rxn07991_c0), EC 1.1.1.100
   H+ + NADPH + 3-oxo-cis-palm-9-eoyl-[acyl-carrier protein] <-> NADP + (R)-3-hydroxy-cis-palm-9-eoyl-[acyl-carrier protein]  (cytosol)
   Genes: NZ_CP036532_1_1338063_1338797

46. 3-hydroxyacyl-[acyl-carrier-protein] dehydratase (n-C16:1) (rxn07978_c0), EC 4.2.1.59, 4.2.1.58, 4.2.1.60, 4.2.1.61
   (R)-3-hydroxy-cis-palm-9-eoyl-[acyl-carrier protein] -> H2O + trans-3-cis-9-palmitoleoyl-[acyl-carrier protein]  (cytosol)
   Genes: NZ_CP036532_1_684224_683724

47. enoyl-[acyl-carrier-protein] reductase (NADH) (n-C16:1) (rxn08394_c0), EC 1.3.1.9
   H+ + NADH + trans-3-cis-9-palmitoleoyl-[acyl-carrier protein] <-> NAD + Hexadecenoyl-ACP  (cytosol)
   Genes: NZ_CP036532_1_682438_681659 or NZ_CP036532_1_989057_988296

48. 3-oxoacyl-[acyl-carrier-protein] synthase (n-C18:1) (rxn08002_c0), EC 2.3.1.179, 2.3.1.41
   H+ + Malonyl-acyl-carrierprotein- + Hexadecenoyl-ACP -> CO2 + ACP + 3-oxo-cis-vacc-11-enoyl-[acyl-carrier protein]  (cytosol)
   Genes: NZ_CP036532_1_1339208_1340461 or NZ_CP036532_1_139637_140842 or NZ_CP036532_1_2526525_2527781 or NZ_CP036532_1_683691_682477

49. 3-oxoacyl-[acyl-carrier-protein] reductase (n-C18:1) (rxn07993_c0), EC 1.1.1.100
   H+ + NADPH + 3-oxo-cis-vacc-11-enoyl-[acyl-carrier protein] <-> NADP + (R)-3-hydroxy-cis-vacc-11-enoyl-[acyl-carrier protein]  (cytosol)
   Genes: NZ_CP036532_1_1338063_1338797

50. 3-hydroxyacyl-[acyl-carrier-protein] dehydratase (n-C18:1) (rxn07980_c0), EC 4.2.1.59, 4.2.1.58, 4.2.1.60, 4.2.1.61
   (R)-3-hydroxy-cis-vacc-11-enoyl-[acyl-carrier protein] -> H2O + trans-3-cis-11-vacceoyl-[acyl-carrier protein]  (cytosol)
   Genes: NZ_CP036532_1_684224_683724

51. enoyl-[acyl-carrier-protein] reductase (NADH) (n-C18:1) (rxn08398_c0), EC 1.3.1.9
   H+ + NADH + trans-3-cis-11-vacceoyl-[acyl-carrier protein] <-> NAD + Octadecenoyl-ACP  (cytosol)
   Genes: NZ_CP036532_1_682438_681659 or NZ_CP036532_1_989057_988296

52. b-ketoacyl synthetase (Iso-C14:0) (rxn13667_c0), EC 2.3.1.179, 2.3.1.41
   12 H+ + 8 NADPH + 4 Malonyl-acyl-carrierprotein- + Iso-C6:0 ACP -> 4 H2O + 4 CO2 + 8 NADP + 4 ACP + Iso-C14:0 ACP  (cytosol)
   Genes: NZ_CP036532_1_1339208_1340461 or NZ_CP036532_1_139637_140842 or NZ_CP036532_1_2526525_2527781 or NZ_CP036532_1_683691_682477

53. b-ketoacyl synthetase (Iso-C15:0) (rxn13668_c0), EC 2.3.1.179, 2.3.1.41
   12 H+ + 8 NADPH + 4 Malonyl-acyl-carrierprotein- + Iso-C7:0 ACP -> 4 H2O + 4 CO2 + 8 NADP + 4 ACP + iso-C15:0 ACP  (cytosol)
   Genes: NZ_CP036532_1_1339208_1340461 or NZ_CP036532_1_139637_140842 or NZ_CP036532_1_2526525_2527781 or NZ_CP036532_1_683691_682477

54. b-ketoacyl synthetase (C15:0) (rxn13669_c0), EC 2.3.1.179, 2.3.1.41
   15 H+ + 10 NADPH + 5 Malonyl-acyl-carrierprotein- + Fatty Acid (n-C5:0 ACP) -> 5 H2O + 5 CO2 + 10 NADP + 5 ACP + pentadecanoyl-ACP (n-C15:0ACP)  (cytosol)
   Genes: NZ_CP036532_1_1339208_1340461 or NZ_CP036532_1_139637_140842 or NZ_CP036532_1_2526525_2527781 or NZ_CP036532_1_683691_682477

55. b-ketoacyl synthetase (Iso-C16:0) (rxn13671_c0), EC 2.3.1.179, 2.3.1.41
   15 H+ + 10 NADPH + 5 Malonyl-acyl-carrierprotein- + Iso-C6:0 ACP -> 5 H2O + 5 CO2 + 10 NADP + 5 ACP + Iso-C16:0 ACP  (cytosol)
   Genes: NZ_CP036532_1_1339208_1340461 or NZ_CP036532_1_139637_140842 or NZ_CP036532_1_2526525_2527781 or NZ_CP036532_1_683691_682477

56. b-ketoacyl synthetase (C17:0) (rxn13673_c0), EC 2.3.1.179, 2.3.1.41
   18 H+ + 12 NADPH + 6 Malonyl-acyl-carrierprotein- + Fatty Acid (n-C5:0 ACP) -> 6 H2O + 6 CO2 + 12 NADP + 6 ACP + heptadecanoyl-ACP (n-C17:0ACP)  (cytosol)
   Genes: NZ_CP036532_1_1339208_1340461 or NZ_CP036532_1_139637_140842 or NZ_CP036532_1_2526525_2527781 or NZ_CP036532_1_683691_682477

57. MALONYL-ACPDECARBOX-RXN (rxn27984_c0), EC 2.3.1.179, 2.3.1.41
   H+ + Malonyl-acyl-carrierprotein- -> CO2 + Acetyl-ACP  (cytosol)
   Genes: NZ_CP036532_1_1339208_1340461 or NZ_CP036532_1_139637_140842 or NZ_CP036532_1_2526525_2527781 or NZ_CP036532_1_683691_682477

58. Acyl-[acyl-carrier-protein]:malonyl-[acyl-carrier-protein] C-acyltransferase (decarboxylating) (rxn05347_c0), EC 2.3.1.179, 2.3.1.41
   H+ + Malonyl-acyl-carrierprotein- + Acetyl-ACP -> CO2 + Acetoacetyl-ACP + ACP  (cytosol)
   Genes: NZ_CP036532_1_1339208_1340461 or NZ_CP036532_1_139637_140842 or NZ_CP036532_1_1434014_1434982 or NZ_CP036532_1_2526525_2527781 or NZ_CP036532_1_441983_443503 or NZ_CP036532_1_683691_682477 or NZ_CP036532_1_918124_916592